Organism: Saccharopolyspora aridisoli. Proteins placed by automatic annotation (unreviewed entries).

Sub-pathway: ppGpp from GTP
Step 1 of 2: GTP diphosphokinase (EC 2.7.6.5). Genes: E1161_23165 (A0A4V2Y6L1)
  GTP + ATP = guanosine 3'-diphosphate 5'-triphosphate + AMP [RHEA:22088]

Pathway: ppGpp biosynthesis (purine metabolism) in Saccharopolyspora aridisoli.
